Organism: Pseudomonas deceptionensis. Proteins placed by automatic annotation (unreviewed entries).

Sub-pathway: (R)-pantoate from 3-methyl-2-oxobutanoate
Step 1 of 2: 3-methyl-2-oxobutanoate hydroxymethyltransferase (EC 2.1.2.11). Genes: panB (SAMN04489800_0104, A0A0J6G602)
  (6R)-5,10-methylene-5,6,7,8-tetrahydrofolate + 3-methyl-2-oxobutanoate + H2O = 2-dehydropantoate + (6S)-5,6,7,8-tetrahydrofolate [RHEA:11824]
Step 2 of 2: 2-dehydropantoate 2-reductase (EC 1.1.1.169). Genes: SAMN04489800_4302 (A0A1H5P2J8)
  (R)-pantoate + NADP(+) = 2-dehydropantoate + NADPH + H(+) [RHEA:16233]

Sub-pathway: (R)-pantothenate from (R)-pantoate and beta-alanine
Step 1 of 1: pantoate--beta-alanine ligase (AMP-forming) (EC 6.3.2.1). Genes: panC (SAMN04489800_0105, A0A0J6J213)
  (R)-pantoate + beta-alanine + ATP = (R)-pantothenate + AMP + diphosphate + H(+) [RHEA:10912]

Pathway: (R)-pantothenate biosynthesis (cofactor biosynthesis) in Pseudomonas deceptionensis.
